Organism: Tautonia plasticadhaerens. Proteins placed by automatic annotation (unreviewed entries).

Sub-pathway: glycerone phosphate from L-rhamnose
Step 1 of 3: L-rhamnose isomerase (EC 5.3.1.14). Genes: rhaA (ElP_37940, A0A518H4W8)
  L-rhamnopyranose = L-rhamnulose [RHEA:23160]

Pathway: L-rhamnose degradation (carbohydrate degradation) in Tautonia plasticadhaerens.
